Organism: Plasmodium coatneyi. Proteins placed by automatic annotation (unreviewed entries).

Sub-pathway: protein N(6)-(lipoyl)lysine from lipoate
Step 1 of 2: lipoate--protein ligase (EC 6.3.1.20). Genes: PCOAH_00038670 (A0A1B1E3W0)
  L-lysyl-[lipoyl-carrier protein] + (R)-lipoate + ATP = N(6)-[(R)-lipoyl]-L-lysyl-[lipoyl-carrier protein] + AMP + diphosphate + H(+) [RHEA:49288]

Pathway: protein lipoylation via exogenous pathway (protein modification) in Plasmodium coatneyi.
